Organism: Asparagus officinalis
Source: MapMan bin assignment (PLAZA 5.0)

Genes assigned to this bin (2):
- evm.TU.AsparagusV1_01.76.V1.1
- evm.TU.AsparagusV1_05.3468.V1.1

MapMan bin: Protein homeostasis > ubiquitin-proteasome system > 26S proteasome > 19S regulatory particle > ATPase components > regulatory component RPT2
Identifier: 19.2.5.2.1.2
Parent bin: Protein homeostasis > ubiquitin-proteasome system > 26S proteasome > 19S regulatory particle > ATPase components
